# Pusl1
Organism: Rattus norvegicus (translated from human by orthology)
Identifier: A0A8I6A202

Regulation collected from pathway and interaction resources:
1. E2f4 regulates transcription of Pusl1 [ARACNe-GTEx, JASPAR, PAZAR, DoRothEA confidence B; PMID 21247883]